Peroxisome - Lytechinus variegatus (green sea urchin)
KEGG pathway lvg04146
Organism: Lytechinus variegatus (green sea urchin) (Eukaryotes > Animals > other Deuterostomes > Echinoderms)
Projected from a reference pathway through KEGG orthologs, so not all of it need apply to this organism.
Class: Cellular Processes > Transport and catabolism

Peroxisomes are essential organelles that play a key role in redox signalling and lipid homeostasis. They contribute to many crucial metabolic processes such as fatty acid oxidation, biosynthesis of ether lipids and free radical detoxification. The biogenesis of peroxisomes starts with the early peroxins PEX3, PEX16 and PEX19 and proceeds via several steps. The import of membrane proteins into peroxisomes needs PEX19 for recognition, targeting and insertion via docking at PEX3. Matrix proteins in the cytosol are recognized by peroxisomal targeting signals (PTS) and transported to the docking complex at the peroxisomal membrane. Peroxisomes' deficiencies lead to severe and often fatal inherited peroxisomal disorders (PD). PDs are usually classified in two groups. The first group is disorders of peroxisome biogenesis which include Zellweger syndrome, and the second group is single peroxisomal enzyme deficiencies.

Interactions and regulation (reference wiring, genes placed by orthology)
- Key: -> activation, -| inhibition, => induced expression, =| repressed expression, --- binding, -+- dissociation, ..> indirect effect, -/- lost interaction, ... state change.
- 121430335 [PEX1]/121430413 [PEX1] is linked to pex6 (relation type not given)
- pex6 is linked to 121409945 [PEX26]/121409960 [PEX26] (relation type not given)
- 121413527 [PEX7]/121413585 [PEX7] is linked to pex5 (relation type not given)
- pex5 is linked to 121427670 [PEX14] (relation type not given)
- 121430718 [PEX13] is linked to 121427670 [PEX14] (relation type not given)

Genes
- pex16 (121421554): peroxisomal membrane protein PEX16-like [K13335]
- 121430974: peroxisomal biogenesis factor 3-like [K13336]
- 121430988: peroxisomal biogenesis factor 3-like [K13336]
- 121420326: peroxisomal biogenesis factor 19-like [K13337]
- 121423852: ATP-binding cassette sub-family D member 3-like isoform X1 [K05677; EC 7.6.2.4]
- 121430335: peroxisome biogenesis factor 1-like [K13338; EC 3.6.4.-]
- 121430413: peroxisome biogenesis factor 1-like [K13338; EC 3.6.4.-]
- pex6 (121418157): peroxisome assembly factor 2-like [K13339; EC 3.6.4.-]
- 121409945: peroxisome assembly protein 26-like [K13340]
- 121409960: peroxisome assembly protein 26-like [K13340]
- 121413527: peroxisomal targeting signal 2 receptor-like [K13341]
- 121413585: peroxisomal targeting signal 2 receptor-like [K13341]
- pex5 (121427802): peroxisomal targeting signal 1 receptor-like isoform X1 [K13342]
- 121427670: peroxisomal membrane protein PEX14-like [K13343]
- 121430718: peroxisomal membrane protein PEX13-like isoform X1 [K13344]
- pex12 (121409051): peroxisome assembly protein 12-like [K13345]
- 121427576: peroxisome biogenesis factor 10-like [K13346; EC 2.3.2.27]
- 121427593: peroxisome biogenesis factor 10-like [K13346; EC 2.3.2.27]
- 121428120: peroxisome biogenesis factor 2-like [K06664; EC 2.3.2.27, 2.3.2.36]
- 121428130: peroxisome biogenesis factor 2-like [K06664; EC 2.3.2.27, 2.3.2.36]
- pxmp2 (121408197): peroxisomal membrane protein 2-like [K13347]
- 121421336: protein Mpv17-like [K13348]
- 121424425: mpv17-like protein 2 isoform X1 [K13348]
- 121423316: mpv17-like protein isoform X1 [K13349]
- pxmp4 (121416508): peroxisomal membrane protein 4-like [K13350]
- 121414805: peroxisomal membrane protein 11B-like [K13351]
- 121414837: peroxisomal membrane protein 11B-like [K13351]
- 121411265: peroxisomal membrane protein 11A-like [K13352]
- pex11g (121411563): peroxisomal membrane protein 11C-like [K13353]
- slc25a17 (121422866): peroxisomal membrane protein PMP34-like isoform X1 [K13354]
- hacl1 (121426905): 2-hydroxyacyl-CoA lyase 1-like [K12261; EC 4.1.2.63]
- amacr (121415085): alpha-methylacyl-CoA racemase-like [K01796; EC 5.1.99.4]
- 121418816: phytanoyl-CoA dioxygenase, peroxisomal-like [K00477; EC 1.14.11.18]
- 121409265: peroxisomal acyl-coenzyme A oxidase 3-like isoform X1 [K00232; EC 1.3.3.6]
- 121409266: peroxisomal acyl-coenzyme A oxidase 3-like [K00232; EC 1.3.3.6]
- 121410280: peroxisomal acyl-coenzyme A oxidase 1-like [K00232; EC 1.3.3.6]
- acox1 (121429041): peroxisomal acyl-coenzyme A oxidase 1-like isoform X1 [K00232; EC 1.3.3.6]
- 121415898: peroxisomal multifunctional enzyme type 2-like [K12405; EC 1.1.1.-, 4.2.1.107, 4.2.1.119]
- 121423763: sterol carrier protein 2-like [K08764; EC 2.3.1.176]
- 121409268: bile acid-CoA:amino acid N-acyltransferase-like [K00659; EC 2.3.1.65, 3.1.2.27, 3.1.2.2]
- 121426262: peroxisomal bifunctional enzyme-like isoform X1 [K07514; EC 4.2.1.17, 1.1.1.35, 5.3.3.8]
- 121425989: 3-ketoacyl-CoA thiolase B, peroxisomal-like [K07513; EC 2.3.1.16]
- decr2 (121422911): peroxisomal 2,4-dienoyl-CoA reductase [(3E)-enoyl-CoA-producing]-like [K13237; EC 1.3.1.124]
- 121418795: delta(3,5)-Delta(2,4)-dienoyl-CoA isomerase, mitochondrial-like [K12663; EC 5.3.3.21]
- 121410222: ATP-binding cassette sub-family D member 2-like [K05676; EC 7.6.2.4]
- abcd4 (121416342): lysosomal cobalamin transporter ABCD4-like [K05678; EC 7.6.2.8]
- 121415645: very long-chain acyl-CoA synthetase-like [K08746; EC 6.2.1.-, 6.2.1.3]
- 121415646: very long-chain acyl-CoA synthetase-like [K08746; EC 6.2.1.-, 6.2.1.3]
- 121415932: very long-chain acyl-CoA synthetase-like [K08746; EC 6.2.1.-, 6.2.1.3]
- 121415936: very long-chain acyl-CoA synthetase-like isoform X1 [K08746; EC 6.2.1.-, 6.2.1.3]
- 121431569: long-chain-fatty-acid--CoA ligase 1-like [K01897; EC 6.2.1.3]
- 121431590: long-chain-fatty-acid--CoA ligase 6-like [K01897; EC 6.2.1.3]
- 121431689: long-chain-fatty-acid--CoA ligase 1-like [K01897; EC 6.2.1.3]
- 121431735: long-chain-fatty-acid--CoA ligase 5-like [K01897; EC 6.2.1.3]
- 121431958: long-chain-fatty-acid--CoA ligase 5-like [K01897; EC 6.2.1.3]
- 121432045: long-chain-fatty-acid--CoA ligase 5-like [K01897; EC 6.2.1.3]
- 121432064: long-chain-fatty-acid--CoA ligase 5-like [K01897; EC 6.2.1.3]
- 121410739: peroxisomal trans-2-enoyl-CoA reductase-like [K07753; EC 1.3.1.38]
- 121410740: peroxisomal trans-2-enoyl-CoA reductase-like [K07753; EC 1.3.1.38]
- 121407664: enoyl-CoA delta isomerase 2-like isoform X1 [K13239; EC 5.3.3.8]
- 121407870: enoyl-CoA delta isomerase 2-like isoform X1 [K13239; EC 5.3.3.8]
- 121407872: enoyl-CoA delta isomerase 2-like [K13239; EC 5.3.3.8]
- 121409415: enoyl-CoA delta isomerase 2-like [K13239; EC 5.3.3.8]
- 121407692: peroxisomal coenzyme A diphosphatase NUDT7-like [K17879; EC 3.6.1.77]
- 121407896: nudix hydrolase 11-like [K17879; EC 3.6.1.77]
- 121407897: peroxisomal coenzyme A diphosphatase NUDT7-like [K17879; EC 3.6.1.77]
- 121416120: NAD-capped RNA hydrolase NUDT12-like [K03426; EC 3.6.1.22]
- nudt13 (121431869): NAD(P)H pyrophosphatase NUDT13, mitochondrial-like [K03426; EC 3.6.1.22]
- nudt19 (121415398): nucleoside diphosphate-linked moiety X motif 19-like isoform X1 [K13355; EC 3.6.1.77]
- acot8 (121408265): acyl-coenzyme A thioesterase 8-like [K11992; EC 3.1.2.27]
- crat (121428569): carnitine O-acetyltransferase-like isoform X1 [K00624; EC 2.3.1.7]
- 121426289: peroxisomal carnitine O-octanoyltransferase-like isoform X1 [K05940; EC 2.3.1.137]
- 121426860: peroxisomal carnitine O-octanoyltransferase-like [K05940; EC 2.3.1.137]
- 121431813: peroxisomal carnitine O-octanoyltransferase-like [K05940; EC 2.3.1.137]
- 121412901: LOW QUALITY PROTEIN: malonyl-CoA decarboxylase, mitochondrial-like [K01578; EC 4.1.1.9]
- 121413618: malonyl-CoA decarboxylase, mitochondrial-like [K01578; EC 4.1.1.9]
- gnpat (121418467): dihydroxyacetone phosphate acyltransferase-like [K00649; EC 2.3.1.42]
- agps (121410325): alkyldihydroxyacetonephosphate synthase, peroxisomal-like [K00803; EC 2.5.1.26]
- 121420960: fatty acyl-CoA reductase 1-like [K13356; EC 1.2.1.84]
- 121421309: fatty acyl-CoA reductase 1-like isoform X1 [K13356; EC 1.2.1.84]
- 121421310: fatty acyl-CoA reductase 1-like [K13356; EC 1.2.1.84]
- 121421314: fatty acyl-CoA reductase 1-like isoform X1 [K13356; EC 1.2.1.84]
- 121421999: fatty acyl-CoA reductase 1-like [K13356; EC 1.2.1.84]
- 121422119: fatty acyl-CoA reductase 1-like [K13356; EC 1.2.1.84]
- 121422152: fatty acyl-CoA reductase 1-like [K13356; EC 1.2.1.84]
- 121424495: fatty acyl-CoA reductase 1-like [K13356; EC 1.2.1.84]
- 121415025: phosphomevalonate kinase-like [K13273; EC 2.7.4.2]
- agxt (121427820): serine--pyruvate aminotransferase, mitochondrial-like [K00830; EC 2.6.1.44, 2.6.1.45, 2.6.1.51]
- 121407163: D-aspartate oxidase-like isoform X1 [K00273; EC 1.4.3.3]
- 121407246: D-aspartate oxidase-like isoform X1 [K00273; EC 1.4.3.3]
- 121410012: D-aspartate oxidase-like [K00273; EC 1.4.3.3]
- 121418316: D-aspartate oxidase-like [K00272; EC 1.4.3.1]
- idh2 (121411271): isocitrate dehydrogenase [NADP], mitochondrial-like isoform X1 [K00031; EC 1.1.1.42]
- 121416811: isocitrate dehydrogenase [NADP] cytoplasmic-like isoform X1 [K00031; EC 1.1.1.42]
- 121424690: peroxisomal N(1)-acetyl-spermine/spermidine oxidase-like [K00308; EC 1.5.3.13]
- 121430038: peroxisomal N(1)-acetyl-spermine/spermidine oxidase-like [K00308; EC 1.5.3.13]
- 121409480: peroxisomal sarcosine oxidase-like [K00306; EC 1.5.3.1, 1.5.3.7]
- 121410114: peroxisomal sarcosine oxidase-like [K00306; EC 1.5.3.1, 1.5.3.7]
- 121414778: peroxisomal sarcosine oxidase-like [K00306; EC 1.5.3.1, 1.5.3.7]
- 121415547: uncharacterized protein LOC121415547 [K00306; EC 1.5.3.1, 1.5.3.7]
- 121415552: monomeric sarcosine oxidase-like [K00306; EC 1.5.3.1, 1.5.3.7]
- 121415995: hydroxymethylglutaryl-CoA lyase, mitochondrial-like [K01640; EC 4.1.3.4]
- 121407420: (S)-2-hydroxy-acid oxidase GLO1-like [K11517; EC 1.1.3.15]
- 121407708: hydroxyacid oxidase 1-like [K11517; EC 1.1.3.15]
- 121407709: hydroxyacid oxidase 1-like [K11517; EC 1.1.3.15]
- 121407911: hydroxyacid oxidase 1-like [K11517; EC 1.1.3.15]
- 121407912: hydroxyacid oxidase 1-like [K11517; EC 1.1.3.15]
- 121407933: hydroxyacid oxidase 1-like [K11517; EC 1.1.3.15]
- 121407970: hydroxyacid oxidase 2-like [K11517; EC 1.1.3.15]
- 121408574: hydroxyacid oxidase 2-like isoform X1 [K11517; EC 1.1.3.15]
- 121408853: hydroxyacid oxidase 1-like [K11517; EC 1.1.3.15]
- 121408854: hydroxyacid oxidase 1-like [K11517; EC 1.1.3.15]
- 121409710: hydroxyacid oxidase 1-like [K11517; EC 1.1.3.15]
- 121409751: hydroxyacid oxidase 1-like [K11517; EC 1.1.3.15]
- 121417965: hydroxyacid oxidase 1-like [K11517; EC 1.1.3.15]
- hao1 (121418463): hydroxyacid oxidase 1-like [K11517; EC 1.1.3.15]
- 121423310: hydroxyacid oxidase 2-like isoform X1 [K11517; EC 1.1.3.15]
- 121426629: hydroxyacid oxidase 1-like [K11517; EC 1.1.3.15]
- 121426753: peroxisomal (S)-2-hydroxy-acid oxidase GLO3-like [K11517; EC 1.1.3.15]
- 121429889: hydroxyacid oxidase 1-like isoform X1 [K11517; EC 1.1.3.15]
- 121405724: catalase-like [K03781; EC 1.11.1.6]
- 121418189: peroxiredoxin-5, mitochondrial-like isoform X1 [K11187; EC 1.11.1.24]
- 121410612: superoxide dismutase [Cu-Zn]-like [K04565; EC 1.15.1.1]
- sod1 (121414333): superoxide dismutase [Cu-Zn]-like [K04565; EC 1.15.1.1]
- 121413727: superoxide dismutase [Mn], mitochondrial-like [K04564; EC 1.15.1.1]
- 121414146: superoxide dismutase [Mn], mitochondrial-like [K04564; EC 1.15.1.1]
- 121426021: superoxide dismutase [Mn]-like [K04564; EC 1.15.1.1]
- 121423659: peroxiredoxin-1-like [K13279; EC 1.11.1.24]
- ephx2 (121411837): bifunctional epoxide hydrolase 2-like [K08726; EC 3.3.2.10, 3.1.3.76]
- 121428539: bifunctional epoxide hydrolase 2-like [K08726; EC 3.3.2.10, 3.1.3.76]
- 121408377: xanthine dehydrogenase/oxidase-like [K00106; EC 1.17.1.4, 1.17.3.2]
- 121409162: xanthine dehydrogenase/oxidase-like [K00106; EC 1.17.1.4, 1.17.3.2]
- 121418051: xanthine dehydrogenase/oxidase-like [K00106; EC 1.17.1.4, 1.17.3.2]
- 121418414: xanthine dehydrogenase/oxidase-like isoform X1 [K00106; EC 1.17.1.4, 1.17.3.2]
- 121418924: xanthine dehydrogenase/oxidase-like [K00106; EC 1.17.1.4, 1.17.3.2]
- 121407428: dehydrogenase/reductase SDR family member 4-like [K11147; EC 1.1.-.-]
